A KEGG organism pathway
Organism: Leptospira santarosai (Prokaryotes > Bacteria > Spirochaetota > Leptospira)
Derived from the reference map by orthology, which does not show that the pathway is active here.

## Reaction sequence 1
(1) Pyruvate + Thiamin diphosphate => 2-(alpha-Hydroxyethyl)thiamine diphosphate. Pyruvate + Thiamin diphosphate <=> 2-(alpha-Hydroxyethyl)thiamine diphosphate + CO2 (R00014, EC 1.2.4.1). Catalysed by pyruvate dehydrogenase E1 component subunit alpha: LSS_16791; pyruvate dehydrogenase E1 component subunit beta: LSS_16796.
(2) 2-(alpha-Hydroxyethyl)thiamine diphosphate + Enzyme N6-(lipoyl)lysine <=> [Dihydrolipoyllysine-residue acetyltransferase] S-acetyldihydrolipoyllysine + Thiamin diphosphate (R03270, EC 1.2.4.1). Catalysed by pyruvate dehydrogenase E1 component subunit alpha: LSS_16791; pyruvate dehydrogenase E1 component subunit beta: LSS_16796.
(3) [Dihydrolipoyllysine-residue acetyltransferase] S-acetyldihydrolipoyllysine <=> Acetyl-CoA + Enzyme N6-(dihydrolipoyl)lysine. Acetyl-CoA + Enzyme N6-(dihydrolipoyl)lysine <=> CoA + [Dihydrolipoyllysine-residue acetyltransferase] S-acetyldihydrolipoyllysine (R02569, EC 2.3.1.12). Catalysed by pyruvate dehydrogenase E2 component (dihydrolipoyllysine-residue acetyltransferase): LSS_16801.
* Alternative to steps 1-3: Pyruvate => Acetyl-CoA. Pyruvate + CoA + NAD+ <=> Acetyl-CoA + CO2 + NADH + H+ (R00209, EC 1.2.1.104). Catalysed by pyruvate dehydrogenase E1 component subunit alpha: LSS_16791; pyruvate dehydrogenase E1 component subunit beta: LSS_16796; dihydrolipoyl dehydrogenase: LSS_01767, LSS_03369; pyruvate dehydrogenase E2 component (dihydrolipoyllysine-residue acetyltransferase): LSS_16801.
(4) Enzyme N6-(dihydrolipoyl)lysine <=> Enzyme N6-(lipoyl)lysine. Enzyme N6-(dihydrolipoyl)lysine + NAD+ <=> Enzyme N6-(lipoyl)lysine + NADH + H+ (R07618, EC 1.8.1.4). Catalysed by dihydrolipoyl dehydrogenase: LSS_01767, LSS_03369.

## Reaction sequence 2 (genes listed for only part of it)
(1) alpha-D-Glucose => alpha-D-Glucose 6-phosphate. ATP + alpha-D-Glucose <=> ADP + alpha-D-Glucose 6-phosphate (R01786, EC 2.7.1.2). Catalysed by glucokinase: LSS_22370.
(2) alpha-D-Glucose 6-phosphate <=> D-Fructose 6-phosphate (R13199, EC 5.3.1.9). Catalysed by glucose-6-phosphate isomerase: LSS_06734.
(3) D-Fructose 6-phosphate => D-Fructose 1,6-bisphosphate. ATP + D-Fructose 6-phosphate <=> ADP + D-Fructose 1,6-bisphosphate (R00756, EC 2.7.1.11). Catalysed by 6-phosphofructokinase 1: LSS_07619.
(4) D-Fructose 1,6-bisphosphate <=> Glycerone phosphate + D-Glyceraldehyde 3-phosphate (R01068, EC 4.1.2.13). Catalysed by fructose-bisphosphate aldolase, class I: LSS_19193.
(5) Glycerone phosphate <=> D-Glyceraldehyde 3-phosphate. D-Glyceraldehyde 3-phosphate <=> Glycerone phosphate (R01015, EC 5.3.1.1). Catalysed by triosephosphate isomerase (TIM): LSS_16975.
(6) D-Glyceraldehyde 3-phosphate <=> 3-Phospho-D-glyceroyl phosphate. D-Glyceraldehyde 3-phosphate + Orthophosphate + NAD+ <=> 3-Phospho-D-glyceroyl phosphate + NADH + H+ (R01061, EC 1.2.1.12). Catalysed by glyceraldehyde 3-phosphate dehydrogenase (phosphorylating): LSS_16990.
(7) 3-Phospho-D-glyceroyl phosphate <=> 3-Phospho-D-glycerate. ATP + 3-Phospho-D-glycerate <=> ADP + 3-Phospho-D-glyceroyl phosphate (R01512, EC 2.7.2.3). Catalysed by phosphoglycerate kinase: pgk (LSS_16985).
(8) 3-Phospho-D-glycerate <=> 2-Phospho-D-glycerate. Reaction R01518. No gene is listed for this step.
(9) 2-Phospho-D-glycerate <=> Phosphoenolpyruvate. 2-Phospho-D-glycerate <=> Phosphoenolpyruvate + H2O (R00658, EC 4.2.1.11). Catalysed by enolase 1/2/3: eno (LSS_12182).
(10) Phosphoenolpyruvate => Pyruvate. ATP + Pyruvate <=> ADP + Phosphoenolpyruvate (R00200, EC 2.7.1.40). Catalysed by pyruvate kinase: LSS_05693, LSS_08699.

## Reaction sequence 3 (genes listed for only part of it)
(1) Oxaloacetate => Phosphoenolpyruvate. ATP + Oxaloacetate <=> ADP + Phosphoenolpyruvate + CO2 (R00341, EC 4.1.1.49). Catalysed by phosphoenolpyruvate carboxykinase (ATP): LSS_07944.
(2) Phosphoenolpyruvate <=> 2-Phospho-D-glycerate. Reaction R00658 (eno), as in step 9 of reaction sequence 2.
(3) 2-Phospho-D-glycerate <=> 3-Phospho-D-glycerate. Reaction R01518. No gene is listed for this step.
(4) 3-Phospho-D-glycerate <=> 3-Phospho-D-glyceroyl phosphate. Reaction R01512 (pgk), as in step 7 of reaction sequence 2.
(5) 3-Phospho-D-glyceroyl phosphate <=> D-Glyceraldehyde 3-phosphate. Reaction R01061 (LSS_16990), as in step 6 of reaction sequence 2.
(6) D-Glyceraldehyde 3-phosphate <=> Glycerone phosphate. Reaction R01015 (LSS_16975), as in step 5 of reaction sequence 2.
(7) Glycerone phosphate + D-Glyceraldehyde 3-phosphate <=> D-Fructose 1,6-bisphosphate. Reaction R01068 (LSS_19193), as in step 4 of reaction sequence 2.
(8) D-Fructose 1,6-bisphosphate => D-Fructose 6-phosphate. D-Fructose 1,6-bisphosphate + H2O <=> D-Fructose 6-phosphate + Orthophosphate (R00762, EC 3.1.3.11). Catalysed by fructose-1,6-bisphosphatase I: LSS_13574.

## Further reactions
* beta-D-Glucose => beta-D-Glucose 6-phosphate. ATP + beta-D-Glucose <=> ADP + beta-D-Glucose 6-phosphate (R01600, EC 2.7.1.2). Catalysed by glucokinase: LSS_22370.
* alpha-D-Glucose 6-phosphate <=> beta-D-Glucose 6-phosphate (R02739, EC 5.3.1.9). Catalysed by glucose-6-phosphate isomerase: LSS_06734.
* alpha-D-Glucose 6-phosphate <=> beta-D-Fructose 6-phosphate (R02740, EC 5.3.1.9). Catalysed by glucose-6-phosphate isomerase: LSS_06734.
* Acetate => Acetyl-CoA. ATP + Acetate + CoA <=> AMP + Diphosphate + Acetyl-CoA (R00235, EC 6.2.1.1). Catalysed by acetyl-CoA synthetase: LSS_05915.
* Acetaldehyde <=> Acetate. Acetaldehyde + NAD+ + H2O <=> Acetate + NADH + H+ (R00710, EC 1.2.1.3). Catalysed by aldehyde dehydrogenase (NAD+): LSS_00165.
* D-Glucose 1-phosphate <=> alpha-D-Glucose 6-phosphate (R00959, EC 5.4.2.2). Catalysed by phosphoglucomutase: LSS_09549.

The pathway described above: Glycolysis / Gluconeogenesis - Leptospira santarosai
KEGG pathway lst00010
Class: Metabolism > Carbohydrate metabolism

## Modules complete in this genome
* Pyruvate oxidation, pyruvate => acetyl-CoA (M00307)
